L-phenylalanine degradation in Xanthomonas oryzae pv. oryzae PXO99A

Class: Amino-acid degradation. Proteins placed by automatic annotation (unreviewed entries).

Sub-pathway: acetoacetate and fumarate from L-phenylalanine
Step 1 of 6: phenylalanine 4-monooxygenase (EC 1.14.16.1). Genes: phhA (PXO_03285, A0A0K0GR97)
  (6R)-L-erythro-5,6,7,8-tetrahydrobiopterin + L-phenylalanine + O2 = (4aS,6R)-4a-hydroxy-L-erythro-5,6,7,8-tetrahydrobiopterin + L-tyrosine [RHEA:20273]
